AGORA2 Clostridium methoxybenzovorans SR3: genome-scale metabolic model of Clostridium methoxybenzovorans SR3 (version 2.01)
AGORA2 reconstructs the metabolism of human-associated microbes: drafts from KBase/ModelSEED refined with the DEMETER pipeline (Heinken et al. 2023, PMID 36658342).

The model has 1394 reactions, 1227 metabolites and 1483 genes. Metabolites by compartment: cytosol 1080, extracellular space 147.

Subsystems (reactions, genes):
- Transport, extracellular: 164, 432
- Exchange/demand reaction: 158, 118
- Glycerophospholipid metabolism: 144, 31
- Fatty acid synthesis: 116, 18
- Nucleotide interconversion: 61, 67
- Cell wall biosynthesis: 60, 29
- Glycolysis/gluconeogenesis: 33, 80
- Vitamin B12 metabolism: 31, 24
- Valine, leucine, and isoleucine metabolism: 28, 35
- Arginine and proline metabolism: 27, 36
- Starch and sucrose metabolism: 26, 54
- Pyrimidine synthesis: 24, 22
- Pyruvate metabolism: 23, 56
- Pentose phosphate pathway: 21, 69
- Methionine and cysteine metabolism: 21, 30
- Folate metabolism: 21, 16
- Pyrimidine catabolism: 21, 26
- Pentose and glucuronate interconversions: 20, 46
- Glycine, serine, alanine, and threonine metabolism: 20, 52
- Peptide metabolism: 18, 3
- Aminosugar metabolism: 17, 36
- Purine catabolism: 16, 36
- Ubiquinone and other terpenoid-quinone biosynthesis: 14, 4
- Histidine metabolism: 14, 23
- Terpenoid backbone biosynthesis: 14, 12
- Fructose and mannose metabolism: 14, 44
- NAD metabolism: 14, 12
- Glyoxylate and dicarboxylate metabolism: 13, 18
- Citric acid cycle: 12, 15
- Lysine metabolism: 11, 21
- CoA synthesis: 11, 11
- Tryptophan metabolism: 11, 14
- Purine synthesis: 11, 11
- Vitamin B2 metabolism: 11, 16
- Phenylalanine metabolism: 11, 14
- Alanine and aspartate metabolism: 10, 18
- Propanoate metabolism: 9, 22
- Thiamine metabolism: 9, 20
- Galactose metabolism: 9, 20
- Vitamin B6 metabolism: 8, 8
- Fatty acid oxidation: 8, 4
- Urea cycle: 8, 16
- Reactions with no subsystem: 8, 28
- Inositol phosphate metabolism: 7, 8
- Glutamate metabolism: 7, 15
- Butanoate metabolism: 5, 8
- Plant polysaccharide degradation: 5, 18
- Tyrosine metabolism: 4, 22
- Nucleotide salvage pathway: 4, 3
- Sulfur metabolism: 4, 10
- Ascorbate and aldarate metabolism: 4, 8
- Heme synthesis: 4, 4
- Lipopolysaccharide biosynthesis: 4, 6
- Unassigned: 4, 7
- Biotin metabolism: 3, 9
- Others: 3, 3
- Cholesterol metabolism: 3, 4
- ROS detoxification: 3, 6
- Aminobenzoate degradation: 2, 2
- Beta-alanine metabolism: 2, 4
- Glutathione metabolism: 2, 4
- Nucleotide sugar metabolism: 2, 5
- tRNA Charging: 2, 2
- Miscellaneous: 2, 3
- Squalene and cholesterol synthesis: 2, 2
- Biosynthesis of siderophore group nonribosomal peptides: 2, 3
- Selenoamino acid metabolism: 2, 5
- Benzoate degradation: 1, 4
- Tetrahydrobiopterin metabolism: 1, 2
- Taurine and hypotaurine metabolism: 1, 2
- O-glycan degradation: 1, 15
- Nitrogen metabolism: 1, 7
- Naphthalene degradation: 1, 1
- Oxidative phosphorylation: 1, 1
- Vitamin A metabolism: 1, 11
- Lipoate metabolism: 1, 2
- Carbon fixation in photosynthetic organisms: 1, 3
- Steroid metabolism: 1, 8
- Bile acid synthesis: 1, 11

Biomass reaction biomass173: 0.0079397 10-Formyltetrahydrofolate + 0.0079397 2-Demethylmenaquinone 8 + 0.0079397 5-Methyltetrahydrofolate + 0.0079397 acyl carrier protein + 0.0018061 Peptidoglycan polymer (n subunits) + 0.0079397 Adenosylcobalamin + 0.0018061 Anteisoheptadecanoyllipoteichoic acid (n=24), linked, unsubstituted + 0.0018061 Anteisoheptadecanoyllipoteichoic acid (n=24), linked, N-acetyl-D-glucosamine + 0.0018061 Anteisoheptadecanoyllipoteichoic acid (n=24), linked, D-alanine substituted + 0.0018061 Anteisoheptadecanoyllipoteichoic acid (n=24), linked, glucose substituted + 0.26756 L-alanine + 0.0079397 S-Adenosyl-L-methionine + 0.1934 L-arginine + 0.14833 L-asparagine + 0.14833 L-aspartate + 41.2914 ATP + 0.0079397 calcium(2+) + 0.0079397 Chloride + 0.0085871 cardiolipin (tetraoctadecanoyl, n-C18:0) + 0.0085871 cardiolipin (14-methyl-hexadecanoyl, anteiso-C17) + 0.0085871 cardiolipin (15-methyl-hexadecanoyl, iso-C17) + 0.0079397 Coenzyme A + 0.0079397 Co2+ + 0.026124 CTP + 0.0079397 Cu2+ + 0.056954 L-cysteine + 0.014904 dATP + 0.01197 dCTP + 0.01197 dGTP + DNA replication + 0.014904 dTTP + 0.0079397 Flavin adenine dinucleotide oxidized + 0.0079397 Fe2+ + 0.0079397 Fe3+ + 0.26101 L-glutamine + 0.26101 L-glutamate + 0.40933 Glycine + 0.0018061 glycerol teichoic acid (n=45), linked, unsubstituted + 0.0018061 glycerol teichoic acid (n=45), linked, D-ala substituted + 0.0018061 glycerol teichoic acid (n=45), linked, glucose substituted + 0.0079397 Reduced glutathione + 0.042403 GTP + 41.257 proton + 0.081948 L-histidine + 0.0018061 Isoheptadecanoyllipoteichoic acid (n=24), linked, unsubstituted + 0.0018061 Isoheptadecanoyllipoteichoic acid (n=24), linked, N-acetyl-D-glucosamine + 0.0018061 Isoheptadecanoyllipoteichoic acid (n=24), linked, D-alanine substituted + 0.0018061 Isoheptadecanoyllipoteichoic acid (n=24), linked, glucose substituted + 0.27043 L-isoleucine + 0.0079397 potassium + 0.34746 L-leucine + 0.3237 L-lysine + 0.1135 L-methionine + 0.0079397 magnesium + 0.0079397 Mn2+ + 0.0079397 Menaquinone 8 + 0.0079397 Nicotinamide adenine dinucleotide + 0.0079397 Nicotinamide adenine dinucleotide phosphate + 0.0085871 phosphatidylethanolamine (dioctadecanoyl, n-C18:0) + 0.0085871 Phosphatidylethanolamine (14-methyl-hexadecanoyl, anteiso-C17) + 0.0085871 Phosphatidylethanolamine (15-methyl-hexadecanoyl, iso-C17) + 0.0085871 Phosphatidylglycerol (dioctadecanoyl, n-C18:0) + 0.0085871 Phosphatidylglycerol (14-methyl-hexadecanoyl, anteiso-C17) + 0.0085871 Phosphatidylglycerol (15-methyl-hexadecanoyl, iso-C17) + 0.17619 L-phenylalanine + 0.0079397 Protoheme + 0.16103 L-proline + Protein biosynthesis + 0.0079397 Putrescine + 0.0079397 Pyridoxal 5-phosphate + 0.0079397 Ubiquinone-8 + 0.0079397 Riboflavin + RNA transcription + 0.21675 L-serine + 0.0079397 Siroheme + 0.0079397 sulfate + 0.0079397 Spermidine + 0.0018061 Stearoyllipoteichoic acid (n=24), linked, unsubstituted + 0.0018061 Stearoyllipoteichoic acid (n=24), linked, N-acetyl-D-glucosamine + 0.0018061 Stearoyllipoteichoic acid (n=24), linked, D-alanine substituted + 0.0018061 Stearoyllipoteichoic acid (n=24), linked, glucose substituted + 0.0018061 minor teichoic acid (acetylgalactosamine glucose phosphate, n=30) + 0.0079397 5,6,7,8-Tetrahydrofolate + 0.0079397 Thiamine diphosphate + 0.18684 L-threonine + 0.054496 L-tryptophan + 0.11104 L-tyrosine + 0.0018061 Undecaprenyl diphosphate + 0.001806 UDP-D-glucuronate + 0.028225 UTP + 0.30772 L-valine + 0.0079397 Zinc => 0.0072242 Peptidoglycan polymer (n-1 subunits) + 41.257 ADP + 0.0079397 apoprotein + Produced biomass + 0.0079397 Cobinamide + 0.0079397 5,6-Dimethylbenzimidazole + 45.354 Water + 41.2491 hydrogenphosphate + 0.1849 Diphosphate